# Protein modification > phosphorylation > CMGC protein kinase superfamily > CDK protein kinase families > protein kinase (CDK9)

Organism: Olea europaea
Source: MapMan bin assignment (PLAZA 5.0)

Genes assigned to this bin (13):
Oeu026201.1, Oeu011689.1, Oeu001979.1, Oeu046061.1, Oeu062886.1, Oeu025408.1, Oeu044794.1, Oeu006614.1, Oeu021621.1, Oeu058108.1, Oeu047271.2, Oeu000144.2, Oeu052463.1

Identifier: 18.4.3.1.8
Parent bin: Protein modification > phosphorylation > CMGC protein kinase superfamily > CDK protein kinase families
